Organism: Trifolium pratense
Source: MapMan bin assignment (PLAZA 5.0)

Genes assigned to this bin (1):
- TPR.G30550

MapMan bin: DNA damage response > DNA damage sensing and signalling > DNA damage checkpoint activation > checkpoint activation factor (MEI1)
Identifier: 14.1.3.4
Parent bin: DNA damage response > DNA damage sensing and signalling > DNA damage checkpoint activation
